(R)-pantothenate biosynthesis in Bradyrhizobium retamae

Class: Cofactor biosynthesis. Proteins placed by automatic annotation (unreviewed entries).

Sub-pathway: (R)-pantoate from 3-methyl-2-oxobutanoate
Step 1 of 2: 3-methyl-2-oxobutanoate hydroxymethyltransferase (EC 2.1.2.11). Genes: panB (CQ13_08415, A0A0R3MID8)
  (6R)-5,10-methylene-5,6,7,8-tetrahydrofolate + 3-methyl-2-oxobutanoate + H2O = 2-dehydropantoate + (6S)-5,6,7,8-tetrahydrofolate [RHEA:11824]
Step 2 of 2: 2-dehydropantoate 2-reductase (EC 1.1.1.169). Genes: CQ13_12115 (A0A0R3MIF1), CQ13_28895 (A0A0R3MWP0), CQ13_27305 (A0A0R3N0U6), CQ13_16555 (A0A0R3NBK5), CQ13_16480 (A0A0R3NI85)
  (R)-pantoate + NADP(+) = 2-dehydropantoate + NADPH + H(+) [RHEA:16233]

Sub-pathway: beta-alanine from L-aspartate
Step 1 of 1: aspartate 1-decarboxylase (EC 4.1.1.11). Genes: panD (CQ13_33875, A0A0R3MGG8)
  L-aspartate + H(+) = beta-alanine + CO2 [RHEA:19497]

Sub-pathway: (R)-pantothenate from (R)-pantoate and beta-alanine
Step 1 of 1: pantoate--beta-alanine ligase (AMP-forming) (EC 6.3.2.1). Genes: panC (CQ13_06760, A0A0R3MQV1)
  (R)-pantoate + beta-alanine + ATP = (R)-pantothenate + AMP + diphosphate + H(+) [RHEA:10912]
